Release of apoptotic factors from the mitochondria

Organism: Schizosaccharomyces pombe
Source: Reactome R-SPO-111457

Inferred computationally, by protein orthology, from the curated human pathway; names of forms and residue numbers follow that pathway's proteins.

Part of: Apoptotic factor-mediated response

Evidence (PubMed): 10913597, 12941691, 15077149, 12660240

Steps (the source gives no order):

Step 1. Release of SEPT4 from mitochondria
Equation: Homologues of SEPT4 [mitochondrial outer membrane] -> Homologues of SEPT4 [cytosol]
Where:
  Homologues of SEPT4 = any of SEPT4 (spn1), SEPT4 (spn4), SEPT4 (spn6)
Evidence (PubMed): 21695558, 21949740, 15029247, 21869827, 21185211, 15837787, 11146656, 15122323
Leads on, in another pathway, to: SEPT4 binds XIAP (in SMAC, XIAP-regulated apoptotic response)

Step 2. Release of Cytochrome c from mitochondria
Equation: CYCS (cyc1) [mitochondrial intermembrane space] -> CYCS (cyc1) [cytosol]
Evidence (PubMed): 12941691, 12660240

Genes (4): cyc1, spn1, spn4, spn6